Riboflavin biosynthesis in Lactonifactor longoviformis DSM 17459

Class: Cofactor biosynthesis. Proteins placed by automatic annotation (unreviewed entries).

Sub-pathway: 2-hydroxy-3-oxobutyl phosphate from D-ribulose 5-phosphate
Step 1 of 1: 3,4-dihydroxy-2-butanone-4-phosphate synthase (EC 4.1.99.12); GTP cyclohydrolase II (EC 3.5.4.25). Genes: ribBA (SAMN02745158_02658, A0A1M4Z841)
  D-ribulose 5-phosphate = (2S)-2-hydroxy-3-oxobutyl phosphate + formate + H(+) [RHEA:18457]
  GTP + 4 H2O = 2,5-diamino-6-hydroxy-4-(5-phosphoribosylamino)-pyrimidine + formate + 2 phosphate + 3 H(+) [RHEA:23704]

Sub-pathway: 5-amino-6-(D-ribitylamino)uracil from GTP
Step 2 of 4: diaminohydroxyphosphoribosylaminopyrimidine deaminase (EC 3.5.4.26); 5-amino-6-(5-phosphoribosylamino)uracil reductase (EC 1.1.1.193). Genes: SAMN02745158_02656 (A0A1M4Z864)
  2,5-diamino-6-hydroxy-4-(5-phosphoribosylamino)-pyrimidine + H2O + H(+) = 5-amino-6-(5-phospho-D-ribosylamino)uracil + NH4(+) [RHEA:21868]
  5-amino-6-(5-phospho-D-ribitylamino)uracil + NADP(+) = 5-amino-6-(5-phospho-D-ribosylamino)uracil + NADPH + H(+) [RHEA:17845]

Sub-pathway: riboflavin from 2-hydroxy-3-oxobutyl phosphate and 5-amino-6-(D-ribitylamino)uracil
Step 1 of 2: 6,7-dimethyl-8-ribityllumazine synthase (EC 2.5.1.78). Genes: ribH (SAMN02745158_02659, A0A1M4Z8B3)
  (2S)-2-hydroxy-3-oxobutyl phosphate + 5-amino-6-(D-ribitylamino)uracil = 6,7-dimethyl-8-(1-D-ribityl)lumazine + phosphate + 2 H2O + H(+) [RHEA:26152]
